Other glycan degradation - Brachyspira intermedia
KEGG pathway bip00511
Organism: Brachyspira intermedia (Prokaryotes > Bacteria > Spirochaetota > Brachyspira)
The steps and any description are KEGG's general ones. This genome's genes are matched to them by orthology.
Class: Metabolism > Glycan biosynthesis and metabolism

Genes
lacZ (Bint_2264): beta-D-galactosidase [K01190; EC 3.2.1.23]
